One subsystem of Path2Models BMID000000142311, a genome-scale metabolic model of Francisella noatunensis subsp. orientalis (strain Toba 04): 4 reactions and 2 genes.
The model assigns no subsystems; reactions are grouped by the KEGG pathway of their KEGG reaction, so a group may be only a fragment of its pathway. Arrows are two-way because the pipeline did not curate directions.

1. D-glyceraldehyde-3-phosphate aldose-ketose-isomerase, EC 5.3.1.1
   glycerone phosphate <-> D-glyceraldehyde 3-phosphate  (intracellular)
   Genes: OOM_0575
   KEGG R01015

2. 1D-myo-Inositol 3-phosphate phosphohydrolase, EC 3.1.3.25
   H2O + 1D-myo-inositol 3-phosphate(2-) <-> myo-inositol + phosphate  (intracellular)
   Genes: OOM_0908
   KEGG R01187

3. 1D-myo-Inositol 4-phosphate phosphohydrolase, EC 3.1.3.25
   H2O + 1D-myo-inositol 4-phosphate(2-) <-> myo-inositol + phosphate  (intracellular)
   Genes: OOM_0908
   KEGG R01186

4. 1D-myo-Inositol 1-phosphate phosphohydrolase, EC 3.1.3.25
   H2O + 1D-myo-inositol 1-phosphate(2-) <-> myo-inositol + phosphate  (intracellular)
   Genes: OOM_0908
   KEGG R01185

Subsystem: Inositol phosphate metabolism